Tmem218
Organism: Rattus norvegicus (translated from human by orthology)
Evidence: text mining, prediction, high-throughput screens or automatic expansion of pathway diagrams; not curated as such by hand
Identifier: Q5U3Y9
Protein name: Transmembrane protein 218

Text-mined or predicted regulation:
Transcription factors without a cited paper, each regulates transcription of Tmem218: A0A8I5ZMQ8, Ets1, Fos, Hnf4a, Tfap2c [PAZAR, DoRothEA confidence D]; Egr1 [JASPAR, PAZAR, DoRothEA confidence C]; Irf3 [ReMap, DoRothEA confidence D]